Organism: Solanum lycopersicum
Source: MapMan bin assignment (PLAZA 5.0)

Genes assigned to this bin (3):
- LOC101244391 (shaggy-related protein kinase eta)
- LOC101249039 (GSK3 kinase BIN2-like protein)
- LOC101249608 (shaggy-related protein kinase eta)

MapMan bin: Phytohormone action > brassinosteroid > perception and signal transduction > protein kinase (BIN2)
Identifier: 11.3.2.3
Parent bin: Phytohormone action > brassinosteroid > perception and signal transduction
